Organism: Spartinivicinus marinus. Proteins placed by automatic annotation (unreviewed entries).

Sub-pathway: sn-glycerol 3-phosphate from glycerol
Step 1 of 1: glycerol kinase (EC 2.7.1.30). Genes: glpK (H0A36_13780, A0A853ID27)
  glycerol + ATP = sn-glycerol 3-phosphate + ADP + H(+) [RHEA:21644]

Pathway: glycerol degradation via glycerol kinase pathway (polyol metabolism) in Spartinivicinus marinus.
